Organism: Lotus japonicus
Source: MapMan bin assignment (PLAZA 5.0)

Genes assigned to this bin (1):
- Lj3g0014833

MapMan bin: Chromatin organisation > histone chaperone activities > HIRA histone chaperone complex > component HIRA
Identifier: 12.2.3.1
Parent bin: Chromatin organisation > histone chaperone activities > HIRA histone chaperone complex
